Protein modification > glycosylation > N-linked glycosylation > complex N-glycan maturation > class-II glucosidase II heterodimer
Lotus japonicus, MapMan bin assignment (PLAZA 5.0)

Identifier: 18.1.1.6.2
Parent bin: Protein modification > glycosylation > N-linked glycosylation > complex N-glycan maturation
Child terms with annotated genes: Protein modification > glycosylation > N-linked glycosylation > complex N-glycan maturation > class-II glucosidase II heterodimer > subunit alpha (1); Protein modification > glycosylation > N-linked glycosylation > complex N-glycan maturation > class-II glucosidase II heterodimer > subunit beta (1)

Protein modification > glycosylation > N-linked glycosylation > complex N-glycan maturation > class-II glucosidase II heterodimer > subunit alpha (1):
Lj1g0007785

Protein modification > glycosylation > N-linked glycosylation > complex N-glycan maturation > class-II glucosidase II heterodimer > subunit beta (1):
- Lj4g0015151
